Glycine biosynthesis in Blastopirellula marina

Class: Amino-acid biosynthesis. Proteins placed by automatic annotation (unreviewed entries).

Sub-pathway: glycine from L-serine
Step 1 of 1: glycine hydroxymethyltransferase (EC 2.1.2.1). Genes: glyA (C5Y96_20875, A0A2S8F164), glyA (C5Y83_11360, A0A2S8FPM4)
  (6R)-5,10-methylene-5,6,7,8-tetrahydrofolate + glycine + H2O = (6S)-5,6,7,8-tetrahydrofolate + L-serine [RHEA:15481]
